# Folate biosynthesis - Leptonychotes weddellii (Weddell seal)
KEGG pathway lww00790
Organism: Leptonychotes weddellii (Weddell seal) (Eukaryotes > Animals > Mammals > Carnivora)
Derived from the reference map by orthology, which does not show that the pathway is active here.
Class: Metabolism > Metabolism of cofactors and vitamins

## Tetrahydrobiopterin biosynthesis, GTP => BH4 (module M00842, complete in this genome)
(1) GTP => Formamidopyrimidine nucleoside triphosphate. GTP + H2O <=> Formamidopyrimidine nucleoside triphosphate (R00428, EC 3.5.4.16). Catalysed by GTP cyclohydrolase IA: GCH1 (102736676).
(2) Formamidopyrimidine nucleoside triphosphate => 2,5-Diaminopyrimidine nucleoside triphosphate. Formamidopyrimidine nucleoside triphosphate + H2O <=> 2,5-Diaminopyrimidine nucleoside triphosphate + Formate (R05046, EC 3.5.4.16). Catalysed by GTP cyclohydrolase IA: GCH1.
(3) 2,5-Diaminopyrimidine nucleoside triphosphate <=> 2,5-Diamino-6-(5'-triphosphoryl-3',4'-trihydroxy-2'-oxopentyl)-amino-4-oxopyrimidine (R05048, EC 3.5.4.16). Catalysed by GTP cyclohydrolase IA: GCH1.
(4) 2,5-Diamino-6-(5'-triphosphoryl-3',4'-trihydroxy-2'-oxopentyl)-amino-4-oxopyrimidine => 7,8-Dihydroneopterin 3'-triphosphate. 7,8-Dihydroneopterin 3'-triphosphate + H2O <=> 2,5-Diamino-6-(5'-triphosphoryl-3',4'-trihydroxy-2'-oxopentyl)-amino-4-oxopyrimidine (R04639, EC 3.5.4.16). Catalysed by GTP cyclohydrolase IA: GCH1.
(5) 7,8-Dihydroneopterin 3'-triphosphate => 6-Pyruvoyltetrahydropterin. 7,8-Dihydroneopterin 3'-triphosphate <=> 6-Pyruvoyltetrahydropterin + Triphosphate (R04286, EC 4.2.3.12). Catalysed by 6-pyruvoyltetrahydropterin/6-carboxytetrahydropterin synthase: PTS (102742877).
(6) 6-Pyruvoyltetrahydropterin => Tetrahydrobiopterin. Tetrahydrobiopterin + 2 NADP+ <=> 6-Pyruvoyltetrahydropterin + 2 NADPH + 2 H+ (R08208, EC 1.1.1.153). Catalysed by sepiapterin reductase: SPR (102731111).

## Molybdenum cofactor biosynthesis, GTP => molybdenum cofactor (module M00880, complete in this genome)
(1) GTP => (8S)-3',8-Cyclo-7,8-dihydroguanosine 5'-triphosphate. GTP + S-Adenosyl-L-methionine + Reduced acceptor <=> (8S)-3',8-Cyclo-7,8-dihydroguanosine 5'-triphosphate + 5'-Deoxyadenosine + L-Methionine + Acceptor (R09394, EC 4.1.99.22). Catalysed by GTP 3',8-cyclase / cyclic pyranopterin monophosphate synthase: MOCS1 (102737613).
(2) (8S)-3',8-Cyclo-7,8-dihydroguanosine 5'-triphosphate => Precursor Z. (8S)-3',8-Cyclo-7,8-dihydroguanosine 5'-triphosphate + H2O <=> Precursor Z + Diphosphate (R11372, EC 4.6.1.17). Catalysed by GTP 3',8-cyclase / cyclic pyranopterin monophosphate synthase: MOCS1.
(3) Precursor Z => Molybdopterin. Precursor Z + 2 Thiocarboxy-[sulfur-carrier protein] <=> Molybdopterin + 2 Sulfur-carrier protein (R09395, EC 2.8.1.12). Catalysed by molybdopterin synthase catalytic subunit: MOCS2 (102732060).
(4) Molybdopterin => Adenylated molybdopterin. ATP + Molybdopterin <=> Diphosphate + Adenylated molybdopterin (R09726, EC 2.7.7.75). Catalysed by gephyrin: GPHN (102739689).
(5) Adenylated molybdopterin => Molybdoenzyme molybdenum cofactor. Adenylated molybdopterin + Molybdate <=> Molybdoenzyme molybdenum cofactor + AMP + H2O (R09735, EC 2.10.1.1). Catalysed by gephyrin: GPHN.

## Tetrahydrofolate biosynthesis, GTP => THF (module M00126, partly present)
(1) GTP => Formamidopyrimidine nucleoside triphosphate. Reaction R00428 (GCH1), as in step 1 of module M00842.
(2) Formamidopyrimidine nucleoside triphosphate => 2,5-Diaminopyrimidine nucleoside triphosphate. Reaction R05046 (GCH1), as in step 2 of module M00842.
(3) 2,5-Diaminopyrimidine nucleoside triphosphate => 2,5-Diamino-6-(5'-triphosphoryl-3',4'-trihydroxy-2'-oxopentyl)-amino-4-oxopyrimidine. Reaction R05048 (GCH1), as in step 3 of module M00842.
(4) 2,5-Diamino-6-(5'-triphosphoryl-3',4'-trihydroxy-2'-oxopentyl)-amino-4-oxopyrimidine => 7,8-Dihydroneopterin 3'-triphosphate. Reaction R04639 (GCH1), as in step 4 of module M00842.
(5) 7,8-Dihydroneopterin 3'-triphosphate => Dihydroneopterin phosphate. Reaction R04638. No gene is listed for this step.
(6) Dihydroneopterin phosphate => 7,8-Dihydroneopterin. Reaction R04621. No gene is listed for this step.
  Alternative to steps 5-6: 7,8-Dihydroneopterin 3'-triphosphate => 7,8-Dihydroneopterin. 7,8-Dihydroneopterin 3'-triphosphate + 3 H2O <=> 7,8-Dihydroneopterin + 3 Orthophosphate (R04620, EC 3.1.3.1). Catalysed by alkaline phosphatase: ALPI (102738882), ALPL (102746008).
(7) 7,8-Dihydroneopterin => 6-(Hydroxymethyl)-7,8-dihydropterin. Reaction R03504. No gene is listed for this step.
(8) 6-(Hydroxymethyl)-7,8-dihydropterin => 6-Hydroxymethyl-7,8-dihydropterin diphosphate. Reaction R03503. No gene is listed for this step.
(9) From the product of step 7: 6-(Hydroxymethyl)-7,8-dihydropterin => Dihydropteroate. Reaction R03066. No gene is listed for this step.
(10) From the product of step 8: 6-Hydroxymethyl-7,8-dihydropterin diphosphate => Dihydropteroate. Reaction R03067. No gene is listed for this step.
(11) Dihydropteroate => Dihydrofolate. ATP + Dihydropteroate + L-Glutamate <=> ADP + Orthophosphate + Dihydrofolate (R02237, EC 6.3.2.17). Catalysed by folylpolyglutamate synthase: FPGS (102725836).
(12) Dihydrofolate <=> Tetrahydrofolate. Tetrahydrofolate + NAD+ <=> Dihydrofolate + NADH + H+ (R00936, EC 1.5.1.3). Catalysed by dihydrofolate reductase: DHFR (102736733). Alternatively: Tetrahydrofolate + NADP+ <=> Dihydrofolate + NADPH + H+ (R00939, EC 1.5.1.3). Catalysed by dihydrofolate reductase: DHFR.

## Further reactions
  7,8-Dihydroneopterin 3'-triphosphate => 6-Carboxy-5,6,7,8-tetrahydropterin. 7,8-Dihydroneopterin 3'-triphosphate + H2O <=> 6-Carboxy-5,6,7,8-tetrahydropterin + Acetaldehyde + Triphosphate (R09959, EC 4.1.2.50). Catalysed by 6-pyruvoyltetrahydropterin/6-carboxytetrahydropterin synthase: PTS.
  Dihydrofolate <=> Folate. Dihydrofolate + NAD+ <=> Folate + NADH + H+ (R02235, EC 1.5.1.3). Catalysed by dihydrofolate reductase: DHFR.
  Folate => Tetrahydrofolate. Tetrahydrofolate + 2 NAD+ <=> Folate + 2 NADH + 2 H+ (R00937, EC 1.5.1.3). Catalysed by dihydrofolate reductase: DHFR.
  Tetrahydrofolate <=> THF-L-glutamate. ATP + Tetrahydrofolate + L-Glutamate <=> ADP + Orthophosphate + THF-L-glutamate (R00942, EC 6.3.2.17). Catalysed by folylpolyglutamate synthase: FPGS.
  Folate => Tetrahydrofolate. Tetrahydrofolate + 2 NADP+ <=> Folate + 2 NADPH + 2 H+ (R00940, EC 1.5.1.3). Catalysed by dihydrofolate reductase: DHFR.
  Dihydrofolate <=> Folate. Dihydrofolate + NADP+ <=> Folate + NADPH + H+ (R02236, EC 1.5.1.3). Catalysed by dihydrofolate reductase: DHFR.
  6-Pyruvoyltetrahydropterin => 6-Lactoyl-5,6,7,8-tetrahydropterin. 6-Lactoyl-5,6,7,8-tetrahydropterin + NADP+ <=> 6-Pyruvoyltetrahydropterin + NADPH + H+ (R04285, EC 1.1.1.184, 1.1.1.21). Catalysed by aldehyde reductase: AKR1B1 (102731433); carbonyl reductase 1: 102728673, 102729772.
  6-Lactoyl-5,6,7,8-tetrahydropterin => Tetrahydrobiopterin. Tetrahydrobiopterin + NADP+ <=> 6-Lactoyl-5,6,7,8-tetrahydropterin + NADPH + H+ (R01813, EC 1.1.1.153). Catalysed by sepiapterin reductase: SPR.
  Tetrahydrobiopterin => 4a-Hydroxytetrahydrobiopterin. L-Phenylalanine + Tetrahydrobiopterin + Oxygen <=> L-Tyrosine + 4a-Hydroxytetrahydrobiopterin (R07211, EC 1.14.16.1). Catalysed by phenylalanine-4-hydroxylase: PAH (102749217).
  4a-Hydroxytetrahydrobiopterin => Dihydrobiopterin. 4a-Hydroxytetrahydrobiopterin <=> Dihydrobiopterin + H2O (R04734, EC 4.2.1.96). Catalysed by 4a-hydroxytetrahydrobiopterin dehydratase: PCBD2 (102736438), PCBD1 (102739540).
  Dihydrobiopterin <=> Tetrahydrobiopterin. Dihydrobiopterin + NADH + H+ <=> Tetrahydrobiopterin + NAD+ (R01793, EC 1.5.1.34). Catalysed by dihydropteridine reductase: QDPR (102727541).
  Tetrahydrobiopterin => 4a-Hydroxytetrahydrobiopterin. L-Tyrosine + Tetrahydrobiopterin + Oxygen <=> 3,4-Dihydroxy-L-phenylalanine + 4a-Hydroxytetrahydrobiopterin (R07212, EC 1.14.16.2). Catalysed by tyrosine 3-monooxygenase: TH (102748225).
  Tetrahydrobiopterin => 4a-Hydroxytetrahydrobiopterin. L-Tryptophan + Tetrahydrobiopterin + Oxygen <=> 5-Hydroxy-L-tryptophan + 4a-Hydroxytetrahydrobiopterin (R07213, EC 1.14.16.4). Catalysed by tryptophan 5-monooxygenase: TPH2 (102744671), TPH1 (102751193).
  Dihydrobiopterin <=> Tetrahydrobiopterin. Dihydrobiopterin + NADPH + H+ <=> Tetrahydrobiopterin + NADP+ (R01794, EC 1.5.1.34). Catalysed by dihydropteridine reductase: QDPR.
  7,8-Dihydrobiopterin => Tetrahydrobiopterin. Tetrahydrobiopterin + NADP+ <=> 7,8-Dihydrobiopterin + NADPH + H+ (R11765, EC 1.5.1.3). Catalysed by dihydrofolate reductase: DHFR.
  Sepiapterin => 7,8-Dihydrobiopterin. 7,8-Dihydrobiopterin + NADP+ <=> Sepiapterin + NADPH + H+ (R02975, EC 1.1.1.153, 1.1.1.184). Catalysed by sepiapterin reductase: SPR; carbonyl reductase 1: 102728673, 102729772.
  6-Pyruvoyltetrahydropterin => 6-(1'-Hydroxy-2'-oxopropyl)-tetrahydropterin. 6-(1'-Hydroxy-2'-oxopropyl)-tetrahydropterin + NADP+ <=> 6-Pyruvoyltetrahydropterin + NADPH + H+ (R11763, EC 1.1.1.153, 1.1.1.213). Catalysed by sepiapterin reductase: SPR; aldo-keto reductase family 1 member C3: 102748666, 102748964.
  6-(1'-Hydroxy-2'-oxopropyl)-tetrahydropterin => Tetrahydrobiopterin. Tetrahydrobiopterin + NADP+ <=> 6-(1'-Hydroxy-2'-oxopropyl)-tetrahydropterin + NADPH + H+ (R11764, EC 1.1.1.21). Catalysed by aldehyde reductase: AKR1B1.
  Molybdoenzyme molybdenum cofactor => Thio-molybdenum cofactor. Molybdoenzyme molybdenum cofactor + L-Cysteine + Reduced acceptor + H+ <=> Thio-molybdenum cofactor + L-Alanine + H2O + Acceptor (R11583, EC 2.8.1.9). Catalysed by molybdenum cofactor sulfurtransferase: MOCOS (102726311).
  THF-polyglutamate <=> THF-polyglutamate. ATP + THF-polyglutamate(n) + L-Glutamate <=> ADP + Orthophosphate + THF-polyglutamate(n+1) (R04241, EC 6.3.2.17). Catalysed by folylpolyglutamate synthase: FPGS.
  THF-polyglutamate => Tetrahydrofolate. THF-polyglutamate + (n-1) H2O <=> Tetrahydrofolate + (n-1) L-Glutamate (R04242, EC 3.4.19.9). Catalysed by gamma-glutamyl hydrolase: GGH (102730641).

## Modules complete in this genome
  Tetrahydrobiopterin biosynthesis, GTP => BH4 (M00842)
  Molybdenum cofactor biosynthesis, GTP => molybdenum cofactor (M00880)
